Integrated stress response (ISR) signaling pathway - Aeromonas caviae
KEGG pathway acav04156
Organism: Aeromonas caviae (Prokaryotes > Bacteria > other Gammaproteobacteria > Aeromonas)
Projected from a reference pathway through KEGG orthologs, so not all of it need apply to this organism.
Only part of this genome's gene assignments is listed here.
Class: Cellular Processes > Cell growth and death

## Genes
* VI35_14330: molecular chaperone DnaK [K04043]
* groL (VI35_17660): chaperonin GroEL [K04077; EC 5.6.1.7]
* VI35_08615: molecular chaperone HtpG [K04079]
